Riboflavin metabolism - Mycobacterium paraterrae
KEGG pathway mpaa00740
Organism: Mycobacterium paraterrae (Prokaryotes > Bacteria > Actinomycetota > Mycobacterium)
Derived from the reference map by orthology, which does not show that the pathway is active here.
Class: Metabolism > Metabolism of cofactors and vitamins

Riboflavin biosynthesis, plants and bacteria, GTP => riboflavin/FMN/FAD (module M00125, partly present):
Step 1: GTP => 2,5-Diamino-6-(5-phospho-D-ribosylamino)pyrimidin-4(3H)-one. GTP + 4 H2O <=> Formate + 2,5-Diamino-6-(5-phospho-D-ribosylamino)pyrimidin-4(3H)-one + 2 Orthophosphate (R00425, EC 3.5.4.25). Catalysed by 3,4-dihydroxy 2-butanone 4-phosphate synthase / GTP cyclohydrolase II: MKK62_14040.
Step 2: 2,5-Diamino-6-(5-phospho-D-ribosylamino)pyrimidin-4(3H)-one => 5-Amino-6-(5'-phosphoribosylamino)uracil. 2,5-Diamino-6-(5-phospho-D-ribosylamino)pyrimidin-4(3H)-one + H2O <=> 5-Amino-6-(5'-phosphoribosylamino)uracil + Ammonia (R03459, EC 3.5.4.26). Catalysed by diaminohydroxyphosphoribosylaminopyrimidine deaminase / 5-amino-6-(5-phosphoribosylamino)uracil reductase: ribD (MKK62_14105).
Step 3: 5-Amino-6-(5'-phosphoribosylamino)uracil => 5-Amino-6-(5'-phospho-D-ribitylamino)uracil. 5-Amino-6-(5'-phospho-D-ribitylamino)uracil + NADP+ <=> 5-Amino-6-(5'-phosphoribosylamino)uracil + NADPH + H+ (R03458, EC 1.1.1.193). Catalysed by diaminohydroxyphosphoribosylaminopyrimidine deaminase / 5-amino-6-(5-phosphoribosylamino)uracil reductase: ribD.
Step 4: 5-Amino-6-(5'-phospho-D-ribitylamino)uracil => 5-Amino-6-(1-D-ribitylamino)uracil. Reaction R07280. No gene is listed for this step.
Step 5: New starting compound: D-Ribulose 5-phosphate => L-3,4-Dihydroxybutan-2-one 4-phosphate. D-Ribulose 5-phosphate <=> L-3,4-Dihydroxybutan-2-one 4-phosphate + Formate (R07281, EC 4.1.99.12). Catalysed by 3,4-dihydroxy 2-butanone 4-phosphate synthase / GTP cyclohydrolase II: MKK62_14040.
Step 6: 5-Amino-6-(1-D-ribitylamino)uracil + L-3,4-Dihydroxybutan-2-one 4-phosphate => 6,7-Dimethyl-8-(D-ribityl)lumazine. 5-Amino-6-(1-D-ribitylamino)uracil + L-3,4-Dihydroxybutan-2-one 4-phosphate <=> 6,7-Dimethyl-8-(D-ribityl)lumazine + 2 H2O + Orthophosphate (R04457, EC 2.5.1.78). Catalysed by 6,7-dimethyl-8-ribityllumazine synthase: ribH (MKK62_14035).
Step 7: 6,7-Dimethyl-8-(D-ribityl)lumazine => Riboflavin. 2 6,7-Dimethyl-8-(D-ribityl)lumazine <=> Riboflavin + 5-Amino-6-(1-D-ribitylamino)uracil (R00066, EC 2.5.1.9). Catalysed by riboflavin synthase: MKK62_14055.
Step 8: Riboflavin => FMN. ATP + Riboflavin <=> ADP + FMN (R00549, EC 2.7.1.26). Catalysed by riboflavin kinase / FMN adenylyltransferase: MKK62_15655.
Step 9: FMN => FAD. ATP + FMN <=> Diphosphate + FAD (R00161, EC 2.7.7.2). Catalysed by riboflavin kinase / FMN adenylyltransferase: MKK62_15655.

Further reactions:
Reduced FMN => Dimethylbenzimidazole. Reduced FMN + Oxygen <=> Dimethylbenzimidazole + D-Erythrose 4-phosphate + H2O (R09083, EC 1.13.11.79). Catalysed by 5,6-dimethylbenzimidazole synthase: bluB (MKK62_22725).
Dimethylallyl phosphate + Reduced FMN => Prenylated FMNH2. Dimethylallyl phosphate + Reduced FMN <=> Prenylated FMNH2 + Orthophosphate (R11225, EC 2.5.1.129). Catalysed by flavin prenyltransferase: MKK62_26055.
